A KEGG organism pathway
Organism: Ectopseudomonas oleovorans (Prokaryotes > Bacteria > other Gammaproteobacteria > Ectopseudomonas)
Projected from a reference pathway through KEGG orthologs, so not all of it need apply to this organism.

Reactions:
- Methylphosphonate => alpha-D-Ribose 1-methylphosphonate 5-triphosphate. ATP + Methylphosphonate <=> alpha-D-Ribose 1-methylphosphonate 5-triphosphate + Adenine (R10185, EC 2.7.8.37). Catalysed by alpha-D-ribose 1-methylphosphonate 5-triphosphate synthase subunit PhnL: phnL (BN5_1519); alpha-D-ribose 1-methylphosphonate 5-triphosphate synthase subunit PhnI: phnI (BN5_1516); alpha-D-ribose 1-methylphosphonate 5-triphosphate synthase subunit PhnH: phnH (BN5_1515); alpha-D-ribose 1-methylphosphonate 5-triphosphate synthase subunit PhnG: phnG (BN5_1514).
- alpha-D-Ribose 1-methylphosphonate 5-triphosphate => alpha-D-Ribose 1-methylphosphonate 5-phosphate. alpha-D-Ribose 1-methylphosphonate 5-triphosphate + H2O <=> alpha-D-Ribose 1-methylphosphonate 5-phosphate + Diphosphate (R10186, EC 3.6.1.63). Catalysed by alpha-D-ribose 1-methylphosphonate 5-triphosphate diphosphatase: phnM (BN5_1520).
- alpha-D-Ribose 1-methylphosphonate 5-phosphate => Methane + alpha-D-Ribose 1,2-cyclic phosphate 5-phosphate. alpha-D-Ribose 1-methylphosphonate 5-phosphate + S-Adenosyl-L-methionine + Reduced acceptor <=> alpha-D-Ribose 1,2-cyclic phosphate 5-phosphate + Methane + L-Methionine + 5'-Deoxyadenosine + Acceptor (R10204, EC 4.7.1.1). Catalysed by alpha-D-ribose 1-methylphosphonate 5-phosphate C-P lyase: phnJ (BN5_1517).
- alpha-D-Ribose 1,2-cyclic phosphate 5-phosphate => D-Ribose 1,5-bisphosphate. alpha-D-Ribose 1,2-cyclic phosphate 5-phosphate + H2O <=> D-Ribose 1,5-bisphosphate (R10205, EC 3.1.4.55). Catalysed by phosphoribosyl 1,2-cyclic phosphate phosphodiesterase: phnP (BN5_1522).

This pathway is Phosphonate and phosphinate metabolism - Ectopseudomonas oleovorans.
KEGG pathway ppse00440
Class: Metabolism > Metabolism of other amino acids

Natural products containing carbon-phosphorous bonds, so-called C-P compounds, are derivatives of phosphonate and phosphinate with substitution of alkyl group for hydrogen of phosphorus-hydrogen bonds. C-P compounds have been found in many organisms, but only protists and bacteria, mostly Actinobacteria, have biosynthetic capacity. A common reaction in the biosynthetic pathway is C-P bond forming reaction from phosphoenolpyruvate (PEP) to phosphonopyruvate (PnPy) catalyzed by PEP phosphomutase. 2-Aminoethylphosphonate (AEP) is the most abundant C-P compound in the natural world. AEP derivatives include phosphonoprotein, phosphonoglycan, and phosphonolipid. Other known C-P compounds are bioactive substances used in medicine (antibiotics) and agriculture (herbicide) such as fosfomycin, FR-33289, rhizocticin, and bialaphos.
